Organism: Pseudaminobacter soli (ex Li et al. 2025). Proteins placed by automatic annotation (unreviewed entries).

Sub-pathway: pyridoxine 5'-phosphate from D-erythrose 4-phosphate
Step 4 of 5: 4-hydroxythreonine-4-phosphate dehydrogenase (EC 1.1.1.262). Genes: pdxA (C7I85_09105, A0A2P7SFF4)
  4-(phosphooxy)-L-threonine + NAD(+) = 3-amino-2-oxopropyl phosphate + CO2 + NADH [RHEA:32275]
Step 5 of 5: pyridoxine 5'-phosphate synthase (EC 2.6.99.2). Genes: pdxJ (C7I85_01005, A0A2P7SMN6)
  3-amino-2-oxopropyl phosphate + 1-deoxy-D-xylulose 5-phosphate = pyridoxine 5'-phosphate + phosphate + 2 H2O + H(+) [RHEA:15265]

Pathway: pyridoxine 5'-phosphate biosynthesis (cofactor biosynthesis) in Pseudaminobacter soli (ex Li et al. 2025).
